Protein homeostasis > proteolysis > metallopeptidase activities > FtsH endopeptidase activities > FtsH mitochondrial protease complexes > component FtsH4/11
Olea europaea, MapMan bin assignment (PLAZA 5.0)

Identifier: 19.4.5.8.1.1
Parent bin: Protein homeostasis > proteolysis > metallopeptidase activities > FtsH endopeptidase activities > FtsH mitochondrial protease complexes

Genes assigned to this bin (2):
- Oeu036102.1
- Oeu037107.1
